Protein biosynthesis > organelle machinery > mitochondrial ribosome > large ribosomal subunit proteome > component mtRPL30
Beta vulgaris, MapMan bin assignment (PLAZA 5.0)

Identifier: 17.7.1.1.27
Parent bin: Protein biosynthesis > organelle machinery > mitochondrial ribosome > large ribosomal subunit proteome

Genes assigned to this bin (1):
- EL10Ac5g12553
